One subsystem of EMBL GEMs Mobilibacterium timonense Marseille P3194, a genome-scale metabolic model of Mobilibacterium timonense Marseille P3194: 3 reactions and 2 genes.
The model file names no subsystems; reactions are grouped by the subsystem or pathway that their identifiers have in BiGG, VMH, KEGG or MetaCyc, so a group may be only a fragment of its pathway.

- N2-Acetyl-L-ornithine + L-Glutamate ⇌ N-Acetyl-L-glutamate + Ornithine in the cytosol. Ornithine transacetylase (EC 2.3.1.35), encoded by WP_077390982.1 or WP_077391844.1.
- ATP + Coenzyme A + Indole 3 acetate → AMP + Diphosphate + S-2-(indol-3-yl)acetyl-CoA in the cytosol. Phenylacetate-CoA ligase (indoleacetate), no gene assigned.
- L-Homoserine + O-Phospho-L-serine → O-Phospho-L-homoserine + L-Serine in the cytosol. Phosphoserine:homoserine phosphotransferase, no gene assigned.

Subsystem: Amino Acid Metabolism